MapMan bin: RNA biosynthesis > transcriptional regulation > transcription factor (NAC)
Species: Erigeron canadensis
Database: MapMan bin assignment (PLAZA 5.0)
Identifier: 15.5.17
Parent bin: RNA biosynthesis > transcriptional regulation

Genes assigned to this bin (95):
- ECA103G0001
- ECA232G0196
- ECA232G0250
- ECA232G0976
- ECA232G1177
- ECA232G1309
- ECA232G1792
- ECA232G2455
- ECA232G3339
- ECA232G3715
- ECA232G5012
- ECA233G0167
- ECA233G1465
- ECA233G2098
- ECA233G2268
- ECA233G2370
- ECA233G2605
- ECA233G2814
- ECA233G3937
- ECA233G4398
- ECA233G4614
- ECA233G4652
- ECA233G4943
- ECA233G5245
- ECA233G5460
- ECA233G5536
- ECA233G5540
- ECA233G5583
- ECA233G5723
- ECA234G1102
- ECA234G2310
- ECA234G2461
- ECA234G2604
- ECA234G3605
- ECA234G3631
- ECA234G4160
- ECA236G0041
- ECA236G0434
- ECA236G0491
- ECA236G0536
- ECA236G1527
- ECA236G1559
- ECA236G2162
- ECA236G2500
- ECA236G3078
- ECA236G3382
- ECA236G4038
- ECA236G4270
- ECA238G0069
- ECA238G0645
- ECA238G0794
- ECA238G1989
- ECA238G2287
- ECA238G2453
- ECA238G2870
- ECA238G3614
- ECA240G1054
- ECA240G1477
- ECA240G1681
- ECA240G2712
- ECA240G3255
- ECA240G3388
- ECA240G3891
- ECA240G3972
- ECA240G4746
- ECA246G1217
- ECA246G1678
- ECA246G1709
- ECA246G1870
- ECA246G2234
- ECA246G2390
- ECA246G2669
- ECA246G2771
- ECA246G2772
- ECA246G2779
- ECA246G3484
- ECA246G3780
- ECA246G4093
- ECA246G4459
- ECA246G4777
- ECA246G5250
- ECA247G0331
- ECA247G0910
- ECA247G1042
- ECA247G1306
- ECA247G1388
- ECA247G2825
- ECA248G0705
- ECA248G0791
- ECA248G0830
- ECA248G1130
- ECA248G1768
- ECA248G1846
- ECA248G2485
- ECA248G3128
